A KEGG organism pathway
Organism: Tachyglossus aculeatus (Australian echidna) (Eukaryotes > Animals > Mammals > Monotremata)
Projected from a reference pathway through KEGG orthologs, so not all of it need apply to this organism.
Only part of this genome's gene assignments is listed here.

[Interactions and regulation (reference wiring, genes placed by orthology)]
The complex of IGF1R + INS activates IRS1/IRS4/IRS2.
The complex of IGF1R + INS indirectly activates HRAS group (HRAS, KRAS, NRAS, MRAS, RRAS, RRAS2).
IRS1/IRS4/IRS2 activates PIK3CB group (PIK3CB, PIK3CD, PIK3CA, PIK3R1, PIK3R2, 119939968 [PIK3R1_2_3]).
PIK3CB group activates Phosphatidylinositol-3,4,5-trisphosphate by phosphorylation.
Phosphatidylinositol-3,4,5-trisphosphate activates PDPK1.
PDPK1 activates AKT1/AKT3/AKT2 by phosphorylation.
AKT1/AKT3/AKT2 inhibits the complex of TSC2 + TSC1 by phosphorylation.
The complex of TSC2 + TSC1 inhibits RHEB.
RHEB activates the complex of RPTOR + DEPTOR/119931825 [DEPTOR] + MTOR + AKT1S1 + MLST8.
The complex of RPTOR + DEPTOR/119931825 [DEPTOR] + MTOR + AKT1S1 + MLST8 activates IGBP1 and RPS6KB1/RPS6KB2.
The complex of RPTOR + DEPTOR/119931825 [DEPTOR] + MTOR + AKT1S1 + MLST8 inhibits ULK1/ULK2 and ATG13 by phosphorylation.
RPS6KB1/RPS6KB2 indirectly inhibits IRS1/IRS4/IRS2.
IGBP1 activates PPP2CB/PPP2CA.
PPP2CB/PPP2CA inhibits ULK1/ULK2 by dephosphorylation.
ULK1/ULK2 activates ATG2B/ATG2A, RB1CC1, ATG13, BECN1 and SMCR8 by phosphorylation.
ULK1/ULK2 activates ATG14.
ULK1/ULK2 binds ATG101.
ATG13 activates ATG9A/ATG9B, ATG14 and VMP1.
ATG13 binds RB1CC1 and ATG101.
RB1CC1 activates ATG16L1/ATG16L2.
VMP1 activates BECN1.
BECN1 activates NRBF2 and PIK3C3.
NRBF2 activates PIK3C3.
PIK3C3 activates 1-Phosphatidyl-D-myo-inositol by phosphorylation.
ATG14 activates NRBF2.
ATG14 binds BECN1.
ATG2B/ATG2A binds WIPI1 group (WIPI1, WIPI2, WDR45B, WDR45).
WIPI1 group activates ATG16L1/ATG16L2.
HRAS group indirectly activates PDPK1.
HRAS group activates RAF1.
RAF1 activates MAP2K1/MAP2K2 by phosphorylation.
MAP2K1/MAP2K2 activates MAPK3 by phosphorylation.
MAPK3 activates the complex of TSC2 + TSC1 by phosphorylation.
PTEN inhibits Phosphatidylinositol-3,4,5-trisphosphate by dephosphorylation.
DEPTOR/119931825 [DEPTOR] inhibits MTOR.
The complex of TBK1 + TANK activates SMCR8 by phosphorylation.
The complex of C9orf72 + WDR41 + SMCR8 activates RAB8A/RAB39B.
RAB8A/RAB39B binds GDP.
RAB8A/RAB39B binds GTP.
RAB8A/RAB39B activates SQSTM1.
RAB1A activates C9orf72.
C9orf72 binds ULK1/ULK2, ATG13 and RB1CC1.
PRKCD activates MAPK8/MAPK10/MAPK9.
MAPK8/MAPK10/MAPK9 inhibits the complex of BCL2 + BCL2L1 by phosphorylation.
The complex of BCL2 + BCL2L1 inhibits BECN1.
DDIT4 activates the complex of TSC2 + TSC1.
BNIP3 inhibits RHEB and the complex of BCL2 + BCL2L1.
The complex of 119929700 [RRAGA_B] + RRAGC/RRAGD activates the complex of RPTOR + DEPTOR/119931825 [DEPTOR] + MTOR + AKT1S1 + MLST8.
MLST8 binds MTOR.
STK11 activates PRKAA1/PRKAA2 by phosphorylation.
PRKAA1/PRKAA2 activates the complex of TSC2 + TSC1 by phosphorylation.
PRKAA1/PRKAA2 inhibits RPTOR by phosphorylation.
RPTOR binds MTOR.
CAMKK2 activates PRKAA1/PRKAA2 by phosphorylation.
MAP3K7 activates PRKAA1/PRKAA2 by phosphorylation.
PRKACB/PRKACA inhibits PRKAA1/PRKAA2, ULK1/ULK2, ATG13 and GABARAPL2 group (GABARAPL2, GABARAP, MAP1LC3B, MAP1LC3A, 119939301 [GABARAP]) by phosphorylation.
PRKACB/PRKACA activates AKT1S1 by phosphorylation.
AKT1S1 inhibits MTOR and RPTOR.
ITPR1 inhibits BECN1.
TRAF6 activates ULK1/ULK2 by ubiquitination.
TP53INP2 activates VMP1 and GABARAPL2 group.
STX17 activates ATG14.
SUPT20H activates ATG9A/ATG9B.
SH3GLB1 activates UVRAG and ATG9A/ATG9B.
UVRAG indirectly inhibits ATG14.
UVRAG activates RUBCN and BECN1.
RUBCN indirectly inhibits PIK3C3.
ERN1 indirectly activates MAPK8/MAPK10/MAPK9.
EIF2AK3 phosphorylates EIF2S1.
EIF2AK4 phosphorylates EIF2S1.
DAPK2 group (DAPK2, DAPK3, 119946714 [DAPK], 119947195 [DAPK]) activates BECN1 by phosphorylation.
BAD inhibits the complex of BCL2 + BCL2L1.
HMGB1 activates BECN1.
PIK3R4 activates PIK3C3.
MTMR4/MTMR3 inhibits 1-Phosphatidyl-1D-myo-inositol 3-phosphate by dephosphorylation.
1-Phosphatidyl-1D-myo-inositol 3-phosphate activates WIPI1 group and ZFYVE1/119946203 [ZFYVE1].
MTMR14 inhibits 1-Phosphatidyl-1D-myo-inositol 3-phosphate by dephosphorylation.
ATG7 activates ATG12 and GABARAPL2 group.
ATG12 binds ATG5.
ATG10 activates ATG12.
ATG16L1/ATG16L2 binds the complex of ATG5 + ATG12.
RAB33B activates ATG16L1/ATG16L2.
The complex of ATG12 + ATG5 + ATG16L1/ATG16L2 activates ATG3.
The complex of ATG12 + ATG5 + ATG16L1/ATG16L2 indirectly activates GABARAPL2 group.
ATG3 activates GABARAPL2 group.
PRKCQ indirectly activates GABARAPL2 group.
ATG4A group (ATG4A, ATG4B, ATG4C, ATG4D) activates GABARAPL2 group.
CFLAR inhibits ATG3.
Phosphatidylethanolamine binds GABARAPL2 group.
GABARAPL2 group binds SQSTM1 group (SQSTM1, NBR1, OPTN, CALCOCO2, TAX1BP1, WDFY3).
SQSTM1 group binds UBA52 group (UBA52, RPS27A, UBC, 119939226 [UBB_C]).
STX17 binds SNAP29.
SNAP29 binds VAMP8.
YKT6 binds SNAP29.
SNAP29 binds STX7.
GABARAPL2 group binds EPG5, PLEKHM1, VPS11 group (VPS11, VPS16, VPS18, VPS33A, VPS39, VPS41), BIRC6 and GORASP2/GORASP1.
EPG5 binds RAB7B/119929728 [RAB7A].
GORASP2/GORASP1 binds LAMP2/LAMP1.
VPS11 group binds RAB7B/119929728 [RAB7A].
PLEKHM1 binds RAB7B/119929728 [RAB7A].

[Genes]
PIK3C3 (119925635): phosphatidylinositol 3-kinase [K00914; EC 2.7.1.137]
PIK3CB (119925316): phosphatidylinositol-4,5-bisphosphate 3-kinase catalytic subunit alpha/beta/delta [K00922; EC 2.7.1.153]
PIK3CD (119928657): phosphatidylinositol-4,5-bisphosphate 3-kinase catalytic subunit alpha/beta/delta [K00922; EC 2.7.1.153]
PIK3CA (119950473): phosphatidylinositol-4,5-bisphosphate 3-kinase catalytic subunit alpha/beta/delta [K00922; EC 2.7.1.153]
PTEN (119925457): phosphatidylinositol-3,4,5-trisphosphate 3-phosphatase and dual-specificity protein phosphatase PTEN [K01110; EC 3.1.3.16, 3.1.3.48, 3.1.3.67]
CTSB (119949651): cathepsin B [K01363; EC 3.4.22.1]
CTSD (119943640): cathepsin D [K01379; EC 3.4.23.5]
BAD (119943754): Bcl-2-antagonist of cell death [K02158]
BCL2 (119948810): apoptosis regulator Bcl-2 [K02161]
119939968: phosphoinositide-3-kinase regulatory subunit alpha/beta/delta [K02649]
PIK3R1 (119944606): phosphoinositide-3-kinase regulatory subunit alpha/beta/delta [K02649]
PIK3R2 (119950141): phosphoinositide-3-kinase regulatory subunit alpha/beta/delta [K02649]
HRAS (119943939): GTPase HRas [K02833]
UBA52 (119950532): ubiquitin-large subunit ribosomal protein L40e [K02927]
RPS27A (119932307): ubiquitin-small subunit ribosomal protein S27Ae [K02977]
TRAF6 (119943574): TNF receptor-associated factor 6 [K03175; EC 2.3.2.27]
EIF2S1 (119944715): translation initiation factor 2 subunit 1 [K03237]
PRKACB (119927388): protein kinase A [K04345; EC 2.7.11.11]
PRKACA (119950232): protein kinase A [K04345; EC 2.7.11.11]
RAF1 (119950321): RAF proto-oncogene serine/threonine-protein kinase [K04366; EC 2.7.11.1]
MAP2K1 (119946061): mitogen-activated protein kinase kinase 1 [K04368; EC 2.7.12.2]
MAP2K2 (119949207): mitogen-activated protein kinase kinase 2 [K04369; EC 2.7.12.2]
MAPK3 (119942057): mitogen-activated protein kinase 1/3 [K04371; EC 2.7.11.24]
PPP2CB (119939119): serine/threonine-protein phosphatase 2A catalytic subunit [K04382; EC 3.1.3.16]
PPP2CA (119950117): serine/threonine-protein phosphatase 2A catalytic subunit [K04382; EC 3.1.3.16]
MAP3K7 (119940601): mitogen-activated protein kinase kinase kinase 7 [K04427; EC 2.7.11.25]
MAPK8 (119925914): mitogen-activated protein kinase 8/9/10 (c-Jun N-terminal kinase) [K04440; EC 2.7.11.24]
MAPK10 (119947643): mitogen-activated protein kinase 8/9/10 (c-Jun N-terminal kinase) [K04440; EC 2.7.11.24]
MAPK9 (119949288): mitogen-activated protein kinase 8/9/10 (c-Jun N-terminal kinase) [K04440; EC 2.7.11.24]
AKT1 (119920101): RAC serine/threonine-protein kinase [K04456; EC 2.7.11.1]
AKT3 (119940742): RAC serine/threonine-protein kinase [K04456; EC 2.7.11.1]
AKT2 (119945990): RAC serine/threonine-protein kinase [K04456; EC 2.7.11.1]
INS (119943512): insulin [K04526]
BCL2L1 (119931667): Bcl-2-like 1 (apoptosis regulator Bcl-X) [K04570]
RPS6KB1 (119939109): ribosomal protein S6 kinase beta [K04688; EC 2.7.11.1]
RPS6KB2 (119943361): ribosomal protein S6 kinase beta [K04688; EC 2.7.11.1]
CFLAR (119930618): CASP8 and FADD-like apoptosis regulator [K04724]
ITPR1 (119950461): inositol 1,4,5-triphosphate receptor type 1 [K04958]
IGF1R (119928193): insulin-like growth factor 1 receptor [K05087; EC 2.7.10.1]
TBK1 (119936975): TANK-binding kinase 1 [K05410; EC 2.7.11.10]
PRKCD (119919973): novel protein kinase C delta type [K06068; EC 2.7.11.13]
PDPK1 (119941960): 3-phosphoinositide dependent protein kinase-1 [K06276; EC 2.7.11.1]
LAMP2 (119929682): lysosomal-associated membrane protein 1/2 [K06528]
LAMP1 (119941452): lysosomal-associated membrane protein 1/2 [K06528]
IRS4 (119929505): insulin receptor substrate 2 [K07187]
IRS2 (119941263): insulin receptor substrate 2 [K07187]
PRKAA1 (119925438): 5'-AMP-activated protein kinase, catalytic alpha subunit [K07198; EC 2.7.11.31]
PRKAA2 (119933098): 5'-AMP-activated protein kinase, catalytic alpha subunit [K07198; EC 2.7.11.31]
MTOR (119928157): serine/threonine-protein kinase mTOR [K07203; EC 2.7.11.1]
RPTOR (119922003): regulatory associated protein of mTOR [K07204]
TSC1 (119926588): tuberous sclerosis 1 [K07206]
TSC2 (119942759): tuberous sclerosis 2 [K07207]
RHEB (119936372): Ras homolog enriched in brain [K07208]
STK11 (119950079): serine/threonine-protein kinase 11 [K07298; EC 2.7.11.1]
CAMKK2 (119941978): calcium/calmodulin-dependent protein kinase kinase 2 [K07359; EC 2.7.11.17]
KRAS (119948840): GTPase KRas [K07827]
NRAS (119930533): GTPase NRas [K07828]
RRAS (119933297): Ras-related protein R-Ras [K07829]
RRAS2 (119944131): Ras-related protein R-Ras2 [K07830]
MRAS (119928142): Ras-related protein M-Ras [K07831]
RAB1A (119932563): Ras-related protein Rab-1A [K07874]
119929728: ras-related protein Rab-7a-like isoform X1 [K07897; EC 3.6.5.2]
RAB7B (119930747): Ras-related protein Rab-7B [K07898]
RAB8A (119950553): Ras-related protein Rab-8A [K07901]
RAB33B (119935798): Ras-related protein Rab-33B [K07920]
RAB39B (119929654): Ras-related protein Rab-39B [K07925]
MLST8 (119942281): target of rapamycin complex subunit LST8 [K08266]
ULK2 (119938966): serine/threonine-protein kinase ULK2 [K08269; EC 2.7.11.1]
DDIT4 (119925556): DNA-damage-inducible transcript 4 [K08270]
ATG13 (119944184): autophagy-related protein 13 [K08331]
PIK3R4 (119945430): phosphoinositide-3-kinase, regulatory subunit 4 [K08333; EC 2.7.11.1]
BECN1 (119934155): beclin [K08334]
ATG12 (119948115): ubiquitin-like protein ATG12 [K08336]
ATG7 (119950202): ubiquitin-like modifier-activating enzyme ATG7 [K08337]
ATG5 (119940592): autophagy-related protein 5 [K08339]
GABARAPL2 (119934594): GABA(A) receptor-associated protein [K08341]
119939301: GABA(A) receptor-associated protein [K08341]
GABARAP (119947133): GABA(A) receptor-associated protein [K08341]
ATG4A (119930068): cysteine protease ATG4 [K08342; EC 3.4.22.-]
ATG4B (119930487): cysteine protease ATG4 [K08342; EC 3.4.22.-]
ATG4C (119933357): cysteine protease ATG4 [K08342; EC 3.4.22.-]
ATG4D (119949477): cysteine protease ATG4 [K08342; EC 3.4.22.-]
ATG3 (119934047): ubiquitin-like-conjugating enzyme ATG3 [K08343]
STX7 (119949835): syntaxin 7 [K08488]
STX17 (119948868): syntaxin 17 [K08491]
SNAP29 (119942518): synaptosomal-associated protein 29 [K08509]
VAMP8 (119934481): vesicle-associated membrane protein 8 [K08512]
YKT6 (119935017): synaptobrevin homolog YKT6 [K08516]
119939226: ubiquitin B/C [K08770]
UBC (119942514): ubiquitin B/C [K08770]
DAPK2 (119928341): death-associated protein kinase [K08803; EC 2.7.11.1]
119946714: death-associated protein kinase [K08803; EC 2.7.11.1]
119947195: death-associated protein kinase [K08803; EC 2.7.11.1]
DAPK3 (119949650): death-associated protein kinase [K08803; EC 2.7.11.1]
ERN1 (119937549): serine/threonine-protein kinase/endoribonuclease IRE1 [K08852; EC 2.7.11.1, 3.1.26.-]
EIF2AK3 (119932834): eukaryotic translation initiation factor 2-alpha kinase 3 [K08860; EC 2.7.11.1]
MAP1LC3B (119934364): microtubule-associated protein 1 light chain [K10435]
MAP1LC3A (119937643): microtubule-associated protein 1 light chain [K10435]
BIRC6 (119927320): baculoviral IAP repeat-containing protein 6 (apollon) [K10586; EC 2.3.2.23]
HMGB1 (119941454): high mobility group protein B1 [K10802]
SH3GLB1 (119926737): endophilin-B1 [K11248]
TANK (119932487): TRAF family member-associated NF-kappa-B activator [K12650]
SQSTM1 (119949240): sequestosome 1 [K14381]
BNIP3 (119925857): BCL2/adenovirus E1B 19 kDa protein-interacting protein 3 [K15464]
IRS1 (119930544): insulin receptor substrate 1 [K16172]
AKT1S1 (119933303): proline-rich AKT1 substrate 1 [K16184]
119929700: Ras-related GTP-binding protein A/B [K16185]
RRAGC (119938431): Ras-related GTP-binding protein C/D [K16186]
RRAGD (119940678): Ras-related GTP-binding protein C/D [K16186]
EIF2AK4 (119920868): eukaryotic translation initiation factor 2-alpha kinase 4 [K16196; EC 2.7.11.1]
RB1CC1 (119945420): RB1-inducible coiled-coil protein 1 [K17589]
ZFYVE1 (119944699): zinc finger FYVE domain-containing protein 1 [K17603]
119946203: zinc finger FYVE domain-containing protein 1 [K17603]
IGBP1 (119929853): immunoglobulin-binding protein 1 [K17606]
ATG10 (119944684): ubiquitin-like-conjugating enzyme ATG10 [K17888]
ATG14 (119937111): beclin 1-associated autophagy-related key regulator [K17889]
ATG16L1 (119933007): autophagy-related protein 16-1 [K17890]
ATG2B (119930038): autophagy-related protein 2 [K17906]
ATG2A (119943471): autophagy-related protein 2 [K17906]
ATG9A (119925441): autophagy-related protein 9 [K17907]
ATG9B (119936092): autophagy-related protein 9 [K17907]
WIPI1 (119937734): autophagy-related protein 18 [K17908]
WIPI2 (119941936): autophagy-related protein 18 [K17908]
NBR1 (119934090): next to BRCA1 gene 1 protein [K17987]
PRKCQ (119921059): novel protein kinase C theta type [K18052; EC 2.7.11.13]
MTMR4 (119939172): myotubularin-related protein 3/4 [K18082; EC 3.1.3.48, 3.1.3.64, 3.1.3.95]
MTMR3 (119942697): myotubularin-related protein 3/4 [K18082; EC 3.1.3.48, 3.1.3.64, 3.1.3.95]
MTMR14 (119950513): myotubularin-related protein 14 [K18086; EC 3.1.3.64, 3.1.3.95]
RUBCN (119923390): run domain Beclin-1 interacting and cysteine-rich containing protein [K19330]
ATG101 (119933308): autophagy-related protein 101 [K19730]
OPTN (119921007): optineurin [K19946]
VPS11 (119934033): vacuolar protein sorting-associated protein 11 [K20179]
VPS16 (119927043): vacuolar protein sorting-associated protein 16 [K20180]
VPS18 (119920943): vacuolar protein sorting-associated protein 18 [K20181]
VPS33A (119942787): vacuolar protein sorting-associated protein 33A [K20182]
VPS39 (119920977): Vam6/Vps39-like protein vacuolar protein sorting-associated protein 39 [K20183]
VPS41 (119945717): vacuolar protein sorting-associated protein 41 [K20184]
DEPTOR (119927291): DEP domain-containing mTOR-interacting protein [K20402]
119931825: DEP domain-containing mTOR-interacting protein [K20402]
ATG16L2 (119920834): autophagy-related protein 16-2 [K20868]
SUPT20H (119941254): transcription factor SPT20 homolog [K21245]
NRBF2 (119925539): nuclear receptor-binding factor 2 [K21246]
TP53INP2 (119937721): tumor protein p53-inducible nuclear protein 2 [K21247]
VMP1 (119939378): vacuole membrane protein 1 [K21248]
UVRAG (119941571): UV radiation resistance-associated gene protein [K21249]
TAX1BP1 (119940210): Tax1-binding protein 1 [K21347]
CALCOCO2 (119934466): calcium-binding and coiled-coil domain-containing protein 2 [K21348]
ULK1 (119941784): serine/threonine-protein kinase ULK1 [K21357; EC 2.7.11.1]
WDFY3 (119947663): WD repeat and FYVE domain-containing protein 3 [K22262]
WDR45B (119922058): WD repeat-containing protein 45 [K22991]
WDR45 (119929764): WD repeat-containing protein 45 [K22991]
PLEKHM1 (119934714): pleckstrin homology domain-containing family M member 1 [K23282]
C9orf72 (119947978): guanine nucleotide exchange protein C9orf72 [K23609]
WDR41 (119944601): WD repeat-containing protein 41 [K23610]
SMCR8 (119942789): guanine nucleotide exchange protein SMCR8 [K23611]
EPG5 (119925506): ectopic P granules protein 5 [K23883]
GORASP2 (119932355): Golgi reassembly-stacking protein [K26797]
GORASP1 (119936270): Golgi reassembly-stacking protein [K26797]

The pathway described above: Autophagy - animal - Tachyglossus aculeatus (Australian echidna)
KEGG pathway tacu04140
Class: Cellular Processes > Transport and catabolism

Autophagy (or macroautophagy) is a cellular catabolic pathway involving in protein degradation, organelle turnover, and non-selective breakdown of cytoplasmic components, which is evolutionarily conserved among eukaryotes and exquisitely regulated. This progress initiates with production of the autophagosome, a double-membrane intracellular structure of reticular origin that engulfs cytoplasmic contents and ultimately fuses with lysosomes for cargo degradation. Autophagy is regulated in response to extra- or intracellular stress and signals such as starvation, growth factor deprivation and ER stress. Constitutive level of autophagy plays an important role in cellular homeostasis and maintains quality control of essential cellular components.
